RNA biosynthesis > transcriptional regulation > B3  transcription factor superfamily
Saccharum spontaneum, MapMan bin assignment (PLAZA 5.0)

Identifier: 15.5.5
Parent bin: RNA biosynthesis > transcriptional regulation
Child terms with annotated genes: RNA biosynthesis > transcriptional regulation > B3  transcription factor superfamily > transcription factor (ARF) (79); RNA biosynthesis > transcriptional regulation > B3  transcription factor superfamily > transcription factor (REM) (25); RNA biosynthesis > transcriptional regulation > B3  transcription factor superfamily > transcription factor (RAV/NGATHA) (34); RNA biosynthesis > transcriptional regulation > B3  transcription factor superfamily > transcription factor (LAV-VAL) (8); RNA biosynthesis > transcriptional regulation > B3  transcription factor superfamily > transcription factor (LAV-ABI3) (11)

RNA biosynthesis > transcriptional regulation > B3  transcription factor superfamily > transcription factor (ARF) (79):
- Sspon.03G0025150-1T
- Sspon.03G0027750-1B
- Sspon.02G0027120-1A
- Sspon.08G0029850-1D
- Sspon.04G0033780-1C
- Sspon.02G0031340-1A
- Sspon.04G0017640-1A
- Sspon.04G0018530-1A
- Sspon.02G0059280-1D
- Sspon.07G0004320-3D
- Sspon.06G0002150-1T
- Sspon.05G0028050-1B
- Sspon.02G0027120-1T
- Sspon.05G0006990-1A
- Sspon.08G0018300-1B
- Sspon.02G0027120-2B
- Sspon.05G0001870-2B
- Sspon.08G0018300-3D
- Sspon.08G0022500-3D
- Sspon.06G0019860-1B
- Sspon.07G0004320-1T
- Sspon.04G0030300-1B
- Sspon.01G0019580-2B
- Sspon.01G0019580-3C
- Sspon.03G0027750-2C
- Sspon.04G0017640-2P
- Sspon.05G0000150-2D
- Sspon.02G0031340-2B
- Sspon.03G0006280-2B
- Sspon.06G0032710-2D
- Sspon.06G0019860-3D
- Sspon.03G0027750-1P
- Sspon.05G0010840-2B
- Sspon.04G0018530-3C
- Sspon.04G0008020-2B
- Sspon.04G0018530-4D
- Sspon.03G0006280-3C
- Sspon.08G0022500-1B
- Sspon.05G0028050-1P
- Sspon.04G0034270-1C
- Sspon.04G0018530-1P
- Sspon.01G0019580-1A
- Sspon.04G0017640-3C
- Sspon.06G0019860-2C
- Sspon.03G0025150-2C
- Sspon.01G0019580-4D
- Sspon.04G0008020-1A
- Sspon.04G0008020-4D
- Sspon.04G0008020-3C
- Sspon.05G0006990-2B
- Sspon.04G0010200-1A
- Sspon.03G0025150-3D
- Sspon.05G0000150-1A
- Sspon.08G0025000-1C
- Sspon.02G0027120-3C
- Sspon.04G0017640-1P
- Sspon.08G0018300-1P
- Sspon.03G0025150-1A
- Sspon.05G0001870-3D
- Sspon.03G0027750-3D
- Sspon.08G0022500-2C
- Sspon.08G0025580-2D
- Sspon.03G0037540-1B
- Sspon.07G0002120-2C
- Sspon.04G0010200-2B
- Sspon.08G0018300-2C
- Sspon.04G0010200-1T
- Sspon.04G0017640-3P
- Sspon.08G0025580-1C
- Sspon.05G0001870-1A
- Sspon.06G0032700-1C
- Sspon.07G0004320-2B
- Sspon.05G0006990-3C
- Sspon.04G0017640-2B
- Sspon.06G0032710-1P
- Sspon.07G0021730-2C
- Sspon.02G0027120-4D
- Sspon.07G0021730-1P
- Sspon.07G0004320-1A

RNA biosynthesis > transcriptional regulation > B3  transcription factor superfamily > transcription factor (REM) (25):
Sspon.02G0030190-2C, Sspon.02G0030190-1A, Sspon.02G0030170-2C, Sspon.01G0004690-2B, Sspon.02G0018170-1A, Sspon.07G0005530-2C, Sspon.01G0004690-3D, Sspon.06G0009120-2D, Sspon.03G0037510-2C, Sspon.02G0030190-3D, Sspon.01G0057550-1D, Sspon.06G0022970-1B, Sspon.02G0054200-1C, Sspon.06G0022970-2D, Sspon.02G0030170-3D, Sspon.02G0039480-1B, Sspon.03G0012150-2B, Sspon.01G0004690-1A, Sspon.03G0012150-3C, Sspon.07G0005530-1A, Sspon.02G0054200-2D, Sspon.02G0050430-1C, Sspon.01G0023590-2B, Sspon.03G0012150-1A, Sspon.06G0009120-1A

RNA biosynthesis > transcriptional regulation > B3  transcription factor superfamily > transcription factor (RAV/NGATHA) (34):
Sspon.05G0019130-2B, Sspon.05G0019130-1T, Sspon.07G0027900-2C, Sspon.07G0002770-2B, Sspon.06G0010950-1A, Sspon.05G0019130-3T, Sspon.06G0010950-2B, Sspon.03G0020270-1A, Sspon.05G0019130-4D, Sspon.03G0008470-2B, Sspon.03G0008470-3C, Sspon.04G0006200-2B, Sspon.06G0008760-1A, Sspon.05G0019130-3C, Sspon.07G0012740-2C, Sspon.07G0012740-1A, Sspon.04G0006200-1T, Sspon.08G0024360-2D, Sspon.07G0002770-3D, Sspon.06G0008760-2B, Sspon.07G0002770-1A, Sspon.06G0008760-3D, Sspon.07G0002790-1A, Sspon.01G0013580-1A, Sspon.03G0020270-2C,
Sspon.07G0027900-1B, Sspon.08G0024360-1B, Sspon.06G0010950-1T, Sspon.01G0013580-2C, Sspon.05G0019130-2T, Sspon.03G0008470-1A, Sspon.06G0010950-3D, Sspon.03G0043530-1C, Sspon.04G0006200-1A

RNA biosynthesis > transcriptional regulation > B3  transcription factor superfamily > transcription factor (LAV-VAL) (8):
- Sspon.02G0000960-3C
- Sspon.02G0047660-1C
- Sspon.02G0005250-2B
- Sspon.02G0000960-2B
- Sspon.02G0005250-3D
- Sspon.02G0005250-1A
- Sspon.02G0000950-2C
- Sspon.02G0000960-1A

RNA biosynthesis > transcriptional regulation > B3  transcription factor superfamily > transcription factor (LAV-ABI3) (11):
Sspon.03G0028470-2C Sspon.06G0031100-1C Sspon.06G0024940-1T Sspon.03G0031510-1B Sspon.06G0013640-1A Sspon.05G0036780-1D Sspon.03G0028470-1P Sspon.03G0039330-1C Sspon.06G0024940-1B Sspon.03G0028470-1B Sspon.06G0024940-3D
